# DDX3X
Organism: Homo sapiens

Predicted complexes listed under this subunit:
DDX3X, DDX3Y [hu.MAP2]
DDX3X, HNRNPUL1 [hu.MAP]
DDX3X, RDX, HNRNPUL1 [hu.MAP]
DDX3X, HOXD4, HOXB4 [hu.MAP3]
DDX3X, DDX3Y, NUDCD2 [hu.MAP2]
DDX3X, DDX3Y, PYGB, NUDCD2 [hu.MAP2]
DDX3X, HSPA14, DNAJC2, EIF2A [hu.MAP2]
DDX3X, ESR1, ESR2, ZNF512B [CFinder, Compleat]
DDX3X, ZBTB43, TECTA, ZIC2, TTC23, CRTC1, NAGK [hu.MAP3]
DDX3X, ANG, HOXC6, RNASE2, RNH1, HOXB9, HOXB4, HOXA6, RNASE4, HOXA4, ZNF282 [hu.MAP3]
DDX3X, ANG, RNASE1, HOXD4, HOXC6, RNASE2, RNASE3, RNH1, HOXB9, HOXB4, HOXA6, RNASE4, HOXA4, ZNF282 [hu.MAP3]
DDX3X, ANG, RNASE1, HOXD4, HOXC4, HOXC6, RNASE2, RNASE3, RNH1, HOXB9, HOXB4, HOXA6, RNASE4, HOXA4, ZNF282, RABGAP1 [hu.MAP3]
DDX3X, ANG, RNASE1, HOXD4, HOXC4, HOXC6, RNASE2, RNASE3, RNH1, HOXB9, HOXB4, HOXA6, RNASE4, HOXA4, DYNC2H1, ZNF282, RABGAP1 [hu.MAP3]